Organism: Carpinus fangiana
Source: MapMan bin assignment (PLAZA 5.0)

Genes assigned to this bin (1):
- Cfa006958

MapMan bin: Carbohydrate metabolism > nucleotide sugar biosynthesis > GDP-L-fucose biosynthesis > de novo biosynthesis > GDP-D-mannose 4,6-dehydratase (MUR1)
Identifier: 3.13.2.1.1
Parent bin: Carbohydrate metabolism > nucleotide sugar biosynthesis > GDP-L-fucose biosynthesis > de novo biosynthesis
